Propanoate metabolism - Dialister hominis
KEGG pathway dho00640
Organism: Dialister hominis (Prokaryotes > Bacteria > other Bacillota > Dialister)
Projected from a reference pathway through KEGG orthologs, so not all of it need apply to this organism.
Class: Metabolism > Carbohydrate metabolism

## Propanoyl-CoA metabolism, propanoyl-CoA => succinyl-CoA (module M00741, partly present)
1) Propanoyl-CoA => (S)-Methylmalonyl-CoA. Reaction R01859. No gene is listed for this step.
2) (S)-Methylmalonyl-CoA <=> (R)-Methylmalonyl-CoA. (R)-Methylmalonyl-CoA <=> (S)-Methylmalonyl-CoA (R02765, EC 5.1.99.1). Catalysed by methylmalonyl-CoA/ethylmalonyl-CoA epimerase: Dia5BBH33_14350.
3) (R)-Methylmalonyl-CoA <=> Succinyl-CoA (R00833, EC 5.4.99.2). Catalysed by methylmalonyl-CoA mutase, N-terminal domain: Dia5BBH33_14380; methylmalonyl-CoA mutase, C-terminal domain: Dia5BBH33_14370.

## Further reactions
  Succinate <=> Succinyl-CoA. ATP + Succinate + CoA <=> ADP + Orthophosphate + Succinyl-CoA (R00405, EC 6.2.1.5). Catalysed by succinyl-CoA synthetase alpha subunit: sucD (Dia5BBH33_03380); succinyl-CoA synthetase beta subunit: sucC (Dia5BBH33_03370).
  2-Hydroxybutanoic acid <=> 2-Oxobutanoate. 2-Hydroxybutanoic acid + NAD+ <=> 2-Oxobutanoate + NADH + H+ (R01000, EC 1.1.1.27). Catalysed by L-lactate dehydrogenase: ldh (Dia5BBH33_12010).
